Chorismate biosynthesis in Lentzea waywayandensis

Class: Metabolic intermediate biosynthesis. Proteins placed by automatic annotation (unreviewed entries).

Sub-pathway: chorismate from D-erythrose 4-phosphate and phosphoenolpyruvate
Step 1 of 7: 3-deoxy-7-phosphoheptulonate synthase (EC 2.5.1.54). Genes: SAMN04488564_101730 (A0A1I6D0F3), SAMN04488564_102417 (A0A1I6DES5), SAMN04488564_107170 (A0A1I6F1K1)
  D-erythrose 4-phosphate + phosphoenolpyruvate + H2O = 7-phospho-2-dehydro-3-deoxy-D-arabino-heptonate + phosphate [RHEA:14717]
Step 2 of 7: 3-dehydroquinate synthase (EC 4.2.3.4). Genes: aroB (SAMN04488564_101513, A0A1I6CX42)
  7-phospho-2-dehydro-3-deoxy-D-arabino-heptonate = 3-dehydroquinate + phosphate [RHEA:21968]
Step 3 of 7: 3-dehydroquinate dehydratase (EC 4.2.1.10). Genes: aroQ (SAMN04488564_101512, A0A1I6CX16)
  3-dehydroquinate = 3-dehydroshikimate + H2O [RHEA:21096]
Step 4 of 7: shikimate dehydrogenase (NADP(+)) (EC 1.1.1.25). Genes: aroE (SAMN04488564_10850, A0A1I6F487)
  shikimate + NADP(+) = 3-dehydroshikimate + NADPH + H(+) [RHEA:17737]
Step 5 of 7: shikimate kinase (EC 2.7.1.71). Genes: aroK (SAMN04488564_101514, A0A1I6CXC0)
  shikimate + ATP = 3-phosphoshikimate + ADP + H(+) [RHEA:13121]
Step 6 of 7: 3-phosphoshikimate 1-carboxyvinyltransferase (EC 2.5.1.19). Genes: aroA (SAMN04488564_103394, A0A1I6DYB5)
  3-phosphoshikimate + phosphoenolpyruvate = 5-O-(1-carboxyvinyl)-3-phosphoshikimate + phosphate [RHEA:21256]
Step 7 of 7: chorismate synthase (EC 4.2.3.5). Genes: aroC (SAMN04488564_101515, A0A1I6CWY7)
  5-O-(1-carboxyvinyl)-3-phosphoshikimate = chorismate + phosphate [RHEA:21020]
